Triacylglycerol biosynthesis in Streptomyces venezuelae ATCC 10712

Class: Glycerolipid metabolism. Proteins placed by automatic annotation (unreviewed entries).

Member: diacylglycerol O-acyltransferase (EC 2.3.1.20). Genes: SVEN_6813 (F2RIX3)
  an acyl-CoA + a 1,2-diacyl-sn-glycerol = a triacyl-sn-glycerol + CoA [RHEA:10868]
